Organism: Allokutzneria albata. Proteins placed by automatic annotation (unreviewed entries).

Member. Genes: SAMN04489726_3513 (A0A1G9WC87)
  C-terminal L-cysteinyl-[HypE protein] + carbamoyl phosphate + ATP + H2O = C-terminal S-carboxamide-L-cysteinyl-[HypE protein] + AMP + phosphate + diphosphate + H(+) [RHEA:55636]

Pathway: [NiFe] hydrogenase maturation (protein modification) in Allokutzneria albata.
